L-proline biosynthesis in Aneurinibacillus soli

Class: Amino-acid biosynthesis. Proteins placed by automatic annotation (unreviewed entries).

Sub-pathway: L-glutamate 5-semialdehyde from L-glutamate
Step 1 of 2: glutamate 5-kinase (EC 2.7.2.11). Genes: proB (CB4_00887, A0A0U4WD61)
  L-glutamate + ATP = L-glutamyl 5-phosphate + ADP [RHEA:14877]
Step 2 of 2: glutamate-5-semialdehyde dehydrogenase (EC 1.2.1.41). Genes: proA (CB4_00886, A0A0U5B953)
  L-glutamate 5-semialdehyde + phosphate + NADP(+) = L-glutamyl 5-phosphate + NADPH + H(+) [RHEA:19541]

Sub-pathway: L-glutamate 5-semialdehyde from L-ornithine
Step 1 of 1: ornithine aminotransferase (EC 2.6.1.13). Genes: rocD (CB4_00854, A0A0U5B921)
  a 2-oxocarboxylate + L-ornithine = L-glutamate 5-semialdehyde + an L-alpha-amino acid [RHEA:13877]

Sub-pathway: L-proline from L-glutamate 5-semialdehyde
Step 1 of 1: pyrroline-5-carboxylate reductase (EC 1.5.1.2). Genes: proC_2 (CB4_01321, A0A0U5AYS1), proC_1 (CB4_00885, A0A0U5B4Y1)
  L-proline + NAD(+) = (S)-1-pyrroline-5-carboxylate + NADH + 2 H(+) [RHEA:14105]
  L-proline + NADP(+) = (S)-1-pyrroline-5-carboxylate + NADPH + 2 H(+) [RHEA:14109]
